DTDP-L-rhamnose biosynthesis in Leeuwenhoekiella aequorea

Class: Carbohydrate biosynthesis. Proteins placed by automatic annotation (unreviewed entries).

Member: dTDP-4-dehydrorhamnose 3,5-epimerase (EC 5.1.3.13). Genes: DSM00_2937 (A0A4Q0P2P9)
  dTDP-4-dehydro-6-deoxy-alpha-D-glucose = dTDP-4-dehydro-beta-L-rhamnose [RHEA:16969]
Member: dTDP-4-dehydrorhamnose reductase (EC 1.1.1.133). Genes: DSM00_2852 (A0A4Q0P3W0), DSM00_2936 (A0A4V1KQB5)
  dTDP-beta-L-rhamnose + NADP(+) = dTDP-4-dehydro-beta-L-rhamnose + NADPH + H(+) [RHEA:21796]
